MapMan bin: Protein biosynthesis > ribosome biogenesis > small ribosomal subunit (SSU) > SSU proteome > component RPS29
Species: Oryza sativa Kitaake
Database: MapMan bin assignment (PLAZA 5.0)
Identifier: 17.1.3.1.31
Parent bin: Protein biosynthesis > ribosome biogenesis > small ribosomal subunit (SSU) > SSU proteome

Genes assigned to this bin (3):
- OsKitaake03g356000
- OsKitaake11g207400
- OsKitaake12g141600
